# Phytohormone action > signalling peptides > NCRP (non-cysteine-rich-peptide) category > CIF-peptide activity > CIF-precursor polypeptide

Organism: Utricularia gibba
Source: MapMan bin assignment (PLAZA 5.0)

Genes assigned to this bin (2):
- unitig_47.g30752
- unitig_46.g18506

Identifier: 11.10.1.4.2
Parent bin: Phytohormone action > signalling peptides > NCRP (non-cysteine-rich-peptide) category > CIF-peptide activity
